# Multi-process regulation > TOR (Target Of Rapamycin) signalling > TORC complex > regulatory component LST8

Organism: Tarenaya hassleriana
Source: MapMan bin assignment (PLAZA 5.0)

Genes assigned to this bin (1):
- THA.LOC104820361

Identifier: 27.10.1.3
Parent bin: Multi-process regulation > TOR (Target Of Rapamycin) signalling > TORC complex
